Organism: Notoacmeibacter marinus. Proteins placed by automatic annotation (unreviewed entries).

Sub-pathway: 3-deoxy-D-manno-octulosonate from D-ribulose 5-phosphate
Step 2 of 3: 3-deoxy-8-phosphooctulonate synthase (EC 2.5.1.55). Genes: kdsA (B7H23_00270, A0A231V013)
  D-arabinose 5-phosphate + phosphoenolpyruvate + H2O = 3-deoxy-alpha-D-manno-2-octulosonate-8-phosphate + phosphate [RHEA:14053]

Pathway: 3-deoxy-D-manno-octulosonate biosynthesis (carbohydrate biosynthesis) in Notoacmeibacter marinus.
